Pathway: Pyrimidine metabolism - Sulfobacillus thermotolerans
KEGG pathway sthr00240
Organism: Sulfobacillus thermotolerans (Prokaryotes > Bacteria > Clostridia > Sulfobacillus)
Derived from the reference map by orthology, which does not show that the pathway is active here.
Class: Metabolism > Nucleotide metabolism

## Pyrimidine degradation, uracil => beta-alanine, thymine => 3-aminoisobutanoate (module M00046, complete in this genome)
(1) Uracil <=> 5,6-Dihydrouracil. 5,6-Dihydrouracil + NAD+ <=> Uracil + NADH + H+ (R00977, EC 1.3.1.1). Catalysed by dihydropyrimidine dehydrogenase (NAD+) subunit PreT: BXT84_08085.
(2) 5,6-Dihydrouracil <=> 3-Ureidopropionate. 5,6-Dihydrouracil + H2O <=> 3-Ureidopropionate (R02269, EC 3.5.2.2). Catalysed by dihydropyrimidinase: BXT84_08095, BXT84_09460.
(3) 3-Ureidopropionate => beta-Alanine. 3-Ureidopropionate + H2O <=> beta-Alanine + CO2 + Ammonia (R00905, EC 3.5.1.6). Catalysed by beta-ureidopropionase: BXT84_02660, BXT84_08080; beta-ureidopropionase / N-carbamoyl-L-amino-acid hydrolase: BXT84_10390, BXT84_10630.
(4) New starting compound: Thymine <=> (R)-5,6-Dihydrothymine. (R)-5,6-Dihydrothymine + NAD+ <=> Thymine + NADH + H+ (R11026, EC 1.3.1.1). Catalysed by dihydropyrimidine dehydrogenase (NAD+) subunit PreT: BXT84_08085.
(5) (R)-5,6-Dihydrothymine <=> (R)-3-Ureidoisobutyrate. (R)-5,6-Dihydrothymine + H2O <=> (R)-3-Ureidoisobutyrate (R03055, EC 3.5.2.2). Catalysed by dihydropyrimidinase: BXT84_08095, BXT84_09460.
(6) (R)-3-Ureidoisobutyrate => (R)-3-Amino-2-methylpropanoate. (R)-3-Ureidoisobutyrate + H2O <=> (R)-3-Amino-2-methylpropanoate + CO2 + Ammonia (R04666, EC 3.5.1.6). Catalysed by beta-ureidopropionase: BXT84_02660, BXT84_08080; beta-ureidopropionase / N-carbamoyl-L-amino-acid hydrolase: BXT84_10390, BXT84_10630.

## Pyrimidine ribonucleotide biosynthesis, UMP => UDP/UTP,CDP/CTP (module M00052, complete in this genome)
(1) UMP <=> UDP. ATP + UMP <=> ADP + UDP (R00158, EC 2.7.4.22). Catalysed by uridylate kinase: BXT84_06830.
(2) UDP <=> UTP. ATP + UDP <=> ADP + UTP (R00156, EC 2.7.4.6). Catalysed by nucleoside-diphosphate kinase: BXT84_06705.
(3) UTP => CTP. ATP + UTP + Ammonia <=> ADP + Orthophosphate + CTP (R00571, EC 6.3.4.2). Catalysed by CTP synthase: BXT84_01170. Alternatively: ATP + UTP + L-Glutamine + H2O <=> ADP + Orthophosphate + CTP + L-Glutamate (R00573, EC 6.3.4.2). Catalysed by CTP synthase: BXT84_01170.
(4) CTP <=> CDP. ATP + CDP <=> ADP + CTP (R00570, EC 2.7.4.6). Catalysed by nucleoside-diphosphate kinase: BXT84_06705.

## Pyrimidine deoxyribonucleotide biosynthesis, UDP => dTTP (module M00938, partly present)
(1) UDP => dUDP. dUDP + Thioredoxin disulfide + H2O <=> Thioredoxin + UDP (R02018, EC 1.17.4.1). Catalysed by ribonucleoside-diphosphate reductase alpha chain: BXT84_12175.
(2) dUDP <=> dUTP. ATP + dUDP <=> ADP + dUTP (R02331, EC 2.7.4.6). Catalysed by nucleoside-diphosphate kinase: BXT84_06705.
(3) dUTP => dUMP. dUTP + H2O <=> dUMP + Diphosphate (R02100, EC 3.6.1.23). Catalysed by dUTP diphosphatase: BXT84_06090.
(4) dUMP => dTMP. Reaction R02101 or R06613. No gene is listed for this step.
(5) dTMP => dTDP. ATP + dTMP <=> ADP + dTDP (R02094, EC 2.7.4.9). Catalysed by dTMP kinase: BXT84_01410, BXT84_05980, BXT84_05985.
(6) dTDP <=> dTTP. ATP + dTDP <=> ADP + dTTP (R02093, EC 2.7.4.6). Catalysed by nucleoside-diphosphate kinase: BXT84_06705.

## Deoxyribonucleotide biosynthesis, ADP/GDP/CDP/UDP => dATP/dGTP/dCTP/dUTP (module M00053, partly present)
(1) ADP => dADP. dADP + Thioredoxin disulfide + H2O <=> Thioredoxin + ADP (R02017, EC 1.17.4.1). Catalysed by ribonucleoside-diphosphate reductase alpha chain: BXT84_12175.
(2) dADP => dATP. ATP + dADP <=> ADP + dATP (R01137, EC 2.7.4.6). Catalysed by nucleoside-diphosphate kinase: BXT84_06705.
(3) New starting compound: GDP => dGDP. dGDP + Thioredoxin disulfide + H2O <=> GDP + Thioredoxin (R02019, EC 1.17.4.1). Catalysed by ribonucleoside-diphosphate reductase alpha chain: BXT84_12175.
(4) dGDP => dGTP. ATP + dGDP <=> ADP + dGTP (R01857, EC 2.7.4.6). Catalysed by nucleoside-diphosphate kinase: BXT84_06705.
(5) New starting compound: CDP => dCDP. dCDP + Thioredoxin disulfide + H2O <=> Thioredoxin + CDP (R02024, EC 1.17.4.1). Catalysed by ribonucleoside-diphosphate reductase alpha chain: BXT84_12175.
(6) dCDP <=> dCTP. ATP + dCDP <=> ADP + dCTP (R02326, EC 2.7.4.6). Catalysed by nucleoside-diphosphate kinase: BXT84_06705.
(7) New starting compound: UDP => dUDP. Reaction R02018 (BXT84_12175), as in step 1 of module M00938.
(8) dUDP <=> dUTP. Reaction R02331 (BXT84_06705), as in step 2 of module M00938.

## Further reactions
- L-Glutamine => Carbamoyl phosphate. 2 ATP + L-Glutamine + HCO3- + H2O <=> 2 ADP + Orthophosphate + L-Glutamate + Carbamoyl phosphate (R00575, EC 6.3.5.5). Catalysed by carbamoyl-phosphate synthase large subunit: BXT84_11130; carbamoyl-phosphate synthase small subunit: BXT84_11125.
- Carbamoyl phosphate => N-Carbamoyl-L-aspartate. Carbamoyl phosphate + L-Aspartate <=> Orthophosphate + N-Carbamoyl-L-aspartate (R01397, EC 2.1.3.2). Catalysed by aspartate carbamoyltransferase catalytic subunit: BXT84_11115.
- N-Carbamoyl-L-aspartate <=> (S)-Dihydroorotate. (S)-Dihydroorotate + H2O <=> N-Carbamoyl-L-aspartate (R01993, EC 3.5.2.3). Catalysed by dihydroorotase: BXT84_11100, BXT84_11120.
- (S)-Dihydroorotate <=> Orotate. (S)-Dihydroorotate + NAD+ <=> Orotate + H+ + NADH (R01869, EC 1.3.1.14). Catalysed by dihydroorotate dehydrogenase electron transfer subunit: BXT84_03440, BXT84_11135.
- Orotate + 5-Phospho-alpha-D-ribose 1-diphosphate <=> Orotidine 5'-phosphate. Orotidine 5'-phosphate + Diphosphate <=> Orotate + 5-Phospho-alpha-D-ribose 1-diphosphate (R01870, EC 2.4.2.10). Catalysed by orotate phosphoribosyltransferase: BXT84_11150.
- Orotidine 5'-phosphate => UMP. Orotidine 5'-phosphate <=> UMP + CO2 (R00965, EC 4.1.1.23). Catalysed by orotidine-5'-phosphate decarboxylase: BXT84_11145.
- Uracil => UMP. UMP + Diphosphate <=> Uracil + 5-Phospho-alpha-D-ribose 1-diphosphate (R00966, EC 2.4.2.9). Catalysed by uracil phosphoribosyltransferase: BXT84_13020; pyrimidine operon attenuation protein / uracil phosphoribosyltransferase: BXT84_11110.
- UMP => Uridine. UMP + H2O <=> Uridine + Orthophosphate (R00963, EC 3.1.3.5). Catalysed by 5'/3'-nucleotidase: BXT84_06750, BXT84_13905.
- Uridine <=> Uracil. Uridine + Orthophosphate <=> Uracil + alpha-D-Ribose 1-phosphate (R01876, EC 2.4.2.2). Catalysed by pyrimidine-nucleoside phosphorylase: BXT84_07565.
- dUMP => dUDP. ATP + dUMP <=> ADP + dUDP (R02098, EC 2.7.4.9). Catalysed by dTMP kinase: BXT84_01410, BXT84_05980, BXT84_05985.
- dUMP => Deoxyuridine. dUMP + H2O <=> Deoxyuridine + Orthophosphate (R02102, EC 3.1.3.5). Catalysed by 5'/3'-nucleotidase: BXT84_06750, BXT84_13905.
- Deoxyuridine => dUMP. ATP + Deoxyuridine <=> ADP + dUMP (R02099, EC 2.7.1.21). Catalysed by thymidine kinase: BXT84_04220.
- Deoxyuridine <=> Uracil. Deoxyuridine + Orthophosphate <=> Uracil + 2-Deoxy-D-ribose 1-phosphate (R02484, EC 2.4.2.2). Catalysed by pyrimidine-nucleoside phosphorylase: BXT84_07565.
- dTMP => Thymidine. dTMP + H2O <=> Thymidine + Orthophosphate (R01569, EC 3.1.3.5). Catalysed by 5'/3'-nucleotidase: BXT84_06750, BXT84_13905.
- Thymidine => dTMP. ATP + Thymidine <=> ADP + dTMP (R01567, EC 2.7.1.21). Catalysed by thymidine kinase: BXT84_04220.
- Thymidine <=> Thymine + 2-Deoxy-D-ribose 1-phosphate. Thymidine + Orthophosphate <=> Thymine + 2-Deoxy-D-ribose 1-phosphate (R01570, EC 2.4.2.2). Catalysed by pyrimidine-nucleoside phosphorylase: BXT84_07565.
- dTTP => dTMP. dTTP + H2O <=> dTMP + Diphosphate (R11323, EC 3.6.1.9, 3.6.1.-). Catalysed by nucleoside triphosphate diphosphatase: BXT84_01565; nucleoside triphosphate pyrophosphatase: BXT84_03655.
- UTP => UMP. UTP + H2O <=> UMP + Diphosphate (R00662, EC 3.6.1.9, 3.6.1.-). Catalysed by nucleoside triphosphate diphosphatase: BXT84_01565; nucleoside triphosphate pyrophosphatase: BXT84_03655.
- CTP => CMP. CTP + H2O <=> CMP + Diphosphate (R00515, EC 3.6.1.9, 3.6.1.-). Catalysed by nucleoside triphosphate diphosphatase: BXT84_01565; nucleoside triphosphate pyrophosphatase: BXT84_03655.
- Cytosine => Uracil. Cytosine + H2O <=> Uracil + Ammonia (R00974, EC 3.5.4.1). Catalysed by cytosine/creatinine deaminase: BXT84_04775.
- Cytosine <=> Cytidine. Cytidine + Orthophosphate <=> Cytosine + alpha-D-Ribose 1-phosphate (R02296, EC 2.4.2.2). Catalysed by pyrimidine-nucleoside phosphorylase: BXT84_07565.
- CMP => Cytidine. CMP + H2O <=> Cytidine + Orthophosphate (R00511, EC 3.1.3.5). Catalysed by 5'/3'-nucleotidase: BXT84_06750, BXT84_13905.
- CMP <=> CDP. ATP + CMP <=> ADP + CDP (R00512, EC 2.7.4.25). Catalysed by CMP/dCMP kinase: BXT84_06595.
- dCMP => dUMP. dCMP + H2O <=> dUMP + Ammonia (R01663, EC 3.5.4.12). Catalysed by dCMP deaminase: BXT84_13820.
- dCMP => Deoxycytidine. dCMP + H2O <=> Deoxycytidine + Orthophosphate (R01664, EC 3.1.3.5). Catalysed by 5'/3'-nucleotidase: BXT84_06750, BXT84_13905.
- dCMP <=> dCDP. ATP + dCMP <=> ADP + dCDP (R01665, EC 2.7.4.25). Catalysed by CMP/dCMP kinase: BXT84_06595.
- 2'-Deoxy-5-hydroxymethylcytidine-5'-diphosphate => 2'-Deoxy-5-hydroxymethylcytidine-5'-triphosphate. 2'-Deoxy-5-hydroxymethylcytidine-5'-diphosphate + ATP <=> 2'-Deoxy-5-hydroxymethylcytidine-5'-triphosphate + ADP (R00139, EC 2.7.4.6). Catalysed by nucleoside-diphosphate kinase: BXT84_06705.
- Deoxycytidine => Deoxyuridine. Deoxycytidine + H2O <=> Deoxyuridine + Ammonia (R02485, EC 3.5.4.5). Catalysed by cytidine deaminase: BXT84_04005.
- dCTP => dUTP. dCTP + H2O <=> dUTP + Ammonia (R02325, EC 3.5.4.13). Catalysed by dCTP deaminase: BXT84_14420.
- Cytidine => Uridine. Cytidine + H2O <=> Uridine + Ammonia (R01878, EC 3.5.4.5). Catalysed by cytidine deaminase: BXT84_04005.
- 5-Methylcytosine => Thymine. 5-Methylcytosine + H2O <=> Thymine + Ammonia (R01411, EC 3.5.4.1). Catalysed by cytosine/creatinine deaminase: BXT84_04775.
- 2',3'-Cyclic UMP => 3'-UMP. 2',3'-Cyclic UMP + H2O <=> 3'-UMP (R03538, EC 3.1.4.16). Catalysed by 2',3'-cyclic-nucleotide 2'-phosphodiesterase: BXT84_07265.
- 3'-UMP => Uridine. 3'-UMP + H2O <=> Uridine + Orthophosphate (R01877, EC 3.1.3.6). Catalysed by 5'/3'-nucleotidase: BXT84_06750, BXT84_13905.
- 2',3'-Cyclic CMP => 3'-CMP. 2',3'-Cyclic CMP + H2O <=> 3'-CMP (R03929, EC 3.1.4.16). Catalysed by 2',3'-cyclic-nucleotide 2'-phosphodiesterase: BXT84_07265.
- 3'-CMP => Cytidine. 3'-CMP + H2O <=> Cytidine + Orthophosphate (R02370, EC 3.1.3.6). Catalysed by 5'/3'-nucleotidase: BXT84_06750, BXT84_13905.

## Other genes on the map
- BXT84_03445: dihydroorotate dehydrogenase
- BXT84_11140: dihydroorotate dehydrogenase
- BXT84_08090: dihydropyrimidine dehydrogenase subunit

## Modules complete in this genome
- Pyrimidine degradation, uracil => beta-alanine, thymine => 3-aminoisobutanoate (M00046)
- Pyrimidine ribonucleotide biosynthesis, UMP => UDP/UTP,CDP/CTP (M00052)
